A KEGG organism pathway
Organism: Natrinema pellirubrum (Prokaryotes > Archaea > Methanobacteriota > Natrinema)
Genes are placed on KEGG's reference pathway by orthology. The organism may not use every step.

Reaction sequence 1
1. L-Glutamate => LysW-L-glutamate. L-Glutamate + alpha-Aminoadipate carrier protein LysW + ATP <=> LysW-L-glutamate + ADP + Orthophosphate (R10929, EC 6.3.2.60). Catalysed by glutamate---[amino group carrier protein] ligase: Natpe_3686.
2. LysW-L-glutamate => LysW-L-glutamyl 5-phosphate. LysW-L-glutamate + ATP <=> LysW-L-glutamyl 5-phosphate + ADP (R10930, EC 2.7.2.19). Catalysed by [amino group carrier protein]-L-2-aminoadipate/L-glutamate 6-kinase: Natpe_3684.
3. LysW-L-glutamyl 5-phosphate => LysW-L-glutamate 5-semialdehyde. LysW-L-glutamyl 5-phosphate + NADPH + H+ <=> LysW-L-glutamate 5-semialdehyde + NADP+ + Orthophosphate (R10931, EC 1.2.1.106). Catalysed by [amino group carrier protein]-6-phospho-L-2-aminoadipate/5-phospho-L-glutamate reductase: Natpe_3685.
4. LysW-L-glutamate 5-semialdehyde => LysW-L-ornithine. LysW-L-glutamate 5-semialdehyde + L-Glutamate <=> LysW-L-ornithine + 2-Oxoglutarate (R10932, EC 2.6.1.-). Catalysed by [amino-group carrier protein]-gamma-(L-lysyl/L-ornithyl)-L-glutamate aminotransferase: Natpe_3683.
5. LysW-L-ornithine => L-Ornithine. LysW-L-ornithine + H2O <=> L-Ornithine + alpha-Aminoadipate carrier protein LysW (R10933, EC 3.5.1.132). Catalysed by [amino group carrier protein]-lysine/ornithine hydrolase: Natpe_3682.

Reaction sequence 2
1. Carbamoyl phosphate + L-Ornithine => L-Citrulline. Carbamoyl phosphate + L-Ornithine <=> Orthophosphate + L-Citrulline (R01398, EC 2.1.3.3). Catalysed by ornithine carbamoyltransferase: Natpe_3681.
2. L-Citrulline + L-Aspartate => N-(L-Arginino)succinate. ATP + L-Citrulline + L-Aspartate <=> AMP + Diphosphate + N-(L-Arginino)succinate (R01954, EC 6.3.4.5). Catalysed by argininosuccinate synthase: Natpe_3689.
3. N-(L-Arginino)succinate => L-Arginine + Fumarate. N-(L-Arginino)succinate <=> Fumarate + L-Arginine (R01086, EC 4.3.2.1). Catalysed by argininosuccinate lyase: Natpe_3688.

Reaction sequence 3 (genes listed for only part of it)
1. Ammonia => L-Glutamine. ATP + L-Glutamate + Ammonia <=> ADP + Orthophosphate + L-Glutamine (R00253, EC 6.3.1.2). Catalysed by glutamine synthetase: Natpe_0426, Natpe_1114.
2. L-Glutamine => Carbamoyl phosphate. 2 ATP + L-Glutamine + HCO3- + H2O <=> 2 ADP + Orthophosphate + L-Glutamate + Carbamoyl phosphate (R00575, EC 6.3.5.5). Catalysed by carbamoyl-phosphate synthase large subunit: Natpe_0612; carbamoyl-phosphate synthase small subunit: Natpe_3360.
3. Carbamoyl phosphate => L-Citrulline. Reaction R01398 (Natpe_3681), as in step 1 of reaction sequence 2.
4. L-Citrulline => N-(L-Arginino)succinate. Reaction R01954 (Natpe_3689), as in step 2 of reaction sequence 2.
5. N-(L-Arginino)succinate => L-Arginine. Reaction R01086 (Natpe_3688), as in step 3 of reaction sequence 2.
6. L-Arginine => CO2 + Ammonia. Reaction R13308. No gene is listed for this step.

Further reactions
N-Acetyl-L-citrulline => L-Citrulline. N-Acetyl-L-citrulline + H2O <=> Acetate + L-Citrulline (R09107, EC 3.5.1.16). Catalysed by acetylornithine deacetylase: Natpe_0347.
N-Acetylornithine => L-Ornithine. N-Acetylornithine + H2O <=> Acetate + L-Ornithine (R00669, EC 3.5.1.16). Catalysed by acetylornithine deacetylase: Natpe_0347.
L-Arginine => L-Ornithine + Urea. L-Arginine + H2O <=> L-Ornithine + Urea (R00551, EC 3.5.3.1). Catalysed by arginase: Natpe_1504, Natpe_1758.
L-Glutamate <=> Ammonia. L-Glutamate + NAD+ + H2O <=> 2-Oxoglutarate + Ammonia + NADH + H+ (R00243, EC 1.4.1.3). Catalysed by glutamate dehydrogenase (NAD(P)+): Natpe_0778, Natpe_1069, Natpe_1754, Natpe_1792, Natpe_1887, Natpe_2874.
L-Glutamate <=> Ammonia. L-Glutamate + NADP+ + H2O <=> 2-Oxoglutarate + Ammonia + NADPH + H+ (R00248, EC 1.4.1.3). Catalysed by glutamate dehydrogenase (NAD(P)+): Natpe_0778, Natpe_1069, Natpe_1754, Natpe_1792, Natpe_1887, Natpe_2874.
L-Glutamine => Ammonia. L-Glutamine + H2O <=> L-Glutamate + Ammonia (R00256, EC 3.5.1.2, 6.3.5.5). Catalysed by carbamoyl-phosphate synthase large subunit: Natpe_0612; carbamoyl-phosphate synthase small subunit: Natpe_3360; phosphoribosylformylglycinamidine synthase subunit PurQ / glutaminase: Natpe_3143.
2-Oxoglutarate => L-Glutamate. L-Aspartate + 2-Oxoglutarate <=> Oxaloacetate + L-Glutamate (R00355, EC 2.6.1.1). Catalysed by aspartate aminotransferase: Natpe_2101, Natpe_3050.

Other genes on the map
Natpe_3687: lysine biosynthesis protein LysW [K05826]

Name of this pathway: Arginine biosynthesis - Natrinema pellirubrum
KEGG pathway npe00220
Class: Metabolism > Amino acid metabolism

Modules complete in this genome
Ornithine biosynthesis, mediated by LysW, glutamate => ornithine (M00763)
Arginine biosynthesis, ornithine => arginine (M00844)
